Organism: Desulfovibrio piger ATCC 29098
Category: Metabolite Pathway / Metabolic
Propagated by homology from SMP0002077

Summary
The pathway of methylphosphonate degradation starts with methylphosphonate being degrade by an ATP driven methylphosphonate degradation complex resulting in a alpha-D-ribose-1-methylphosphonate-5-triphosphate. This compound in turn is degraded by a water driven RPnTP hydrolase resulting in the release of a hydrogen ion, a pyrophosphate and a alpha-Dribose-1-methylphosphonate 5-phosphate. The latter compound is then involved with a carbon-phosphorous lyase resulting in the release of a methane and a 5-phospho-alpha-D-ribose 1,2-cyclic phosphate. This compound in turn gets degraded by a water driven 5-phospho-alpha-D-ribosyl 1,2-cyclic phosphate phosphodiesterase resulting in the release of a hydrogen ion and a alpha-D-ribose 1,5-biphosphate.

Compounds and other labels in the diagram
Adenine; Adenosine triphosphate; Hydrogen Ion; Methane; Methylphosphonate; Phosphonate; Protein; Pyrophosphate; Ribose 1,5-bisphosphate; Water; α-D-Ribose 1,2-cyclic phosphate 5-phosphate; α-D-Ribose 1-methylphosphonate 5-phosphate; α-D-Ribose 1-methylphosphonate 5-triphosphate

Pathway: Methylphosphonate Degradation I (SMP0333235, PW338935)